UMP biosynthesis via de novo pathway in Petrotoga mexicana DSM 14811

Class: Pyrimidine metabolism. Proteins placed by automatic annotation (unreviewed entries).

Sub-pathway: (S)-dihydroorotate from bicarbonate
Step 1 of 3: carbamoyl-phosphate synthase (glutamine-hydrolyzing) (EC 6.3.5.5); glutaminase (EC 3.5.1.2). Genes: carA (X927_10035, A0A2K1P4T7)
  hydrogencarbonate + L-glutamine + 2 ATP + H2O = carbamoyl phosphate + L-glutamate + 2 ADP + phosphate + 2 H(+) [RHEA:18633]
  L-glutamine + H2O = L-glutamate + NH4(+) [RHEA:15889]
Step 1 of 3: carbamoyl-phosphate synthase (glutamine-hydrolyzing) (EC 6.3.5.5); carbamoyl-phosphate synthase (ammonia) (EC 6.3.4.16). Genes: argG (X927_10040, A0A2K1P4T8)
  hydrogencarbonate + L-glutamine + 2 ATP + H2O = carbamoyl phosphate + L-glutamate + 2 ADP + phosphate + 2 H(+) [RHEA:18633]
  hydrogencarbonate + NH4(+) + 2 ATP = carbamoyl phosphate + 2 ADP + phosphate + 2 H(+) [RHEA:18029]
Step 2 of 3: aspartate carbamoyltransferase (EC 2.1.3.2). Genes: pyrB (X927_08195, A0A2K1P5T5)
  carbamoyl phosphate + L-aspartate = N-carbamoyl-L-aspartate + phosphate + H(+) [RHEA:20013]

Sub-pathway: UMP from orotate
Step 1 of 2: orotate phosphoribosyltransferase (EC 2.4.2.10). Genes: pyrE (X927_02840, A0A2K1PC94)
  orotidine 5'-phosphate + diphosphate = orotate + 5-phospho-alpha-D-ribose 1-diphosphate [RHEA:10380]
Step 2 of 2: orotidine-5'-phosphate decarboxylase (EC 4.1.1.23). Genes: pyrF (X927_00445, A0A2K1PFG7)
  orotidine 5'-phosphate + H(+) = UMP + CO2 [RHEA:11596]

Not placed at a step:
Member. Genes: pyrD (X927_00435, A0A2K1PFH9)
  (S)-dihydroorotate + A = orotate + AH2 [RHEA:18073]
Other members. Genes: X927_10260 (A0A2K1P556), pyrK (X927_00440, A0A2K1PFG4)
